NAD Metabolism in Vibrio tritonius JCM 16456
Subsystem of EMBL GEMs Vibrio tritonius JCM 16456, a genome-scale metabolic model of Vibrio tritonius JCM 16456. It holds 3 reactions and 1 gene.
The model file names no subsystems; reactions are grouped by the subsystem or pathway that their identifiers have in BiGG, VMH, KEGG or MetaCyc, so a group may be only a fragment of its pathway.

- H2O + NMN -> Phosphate + N Ribosylnicotinamide C11H15N2O5 in the cytosol. Nicotinamide ribonucleotide phosphohydrolase (EC 3.1.3.5), encoded by WP_068712657.1.
- H+ + Nicotinate + Alpha-D-Ribose 1-phosphate -> Phosphate + Nicotinate D-ribonucleoside in the cytosol. Nucleotide phosphatase (EC 2.4.2.1), no gene assigned.
- ATP + Nicotinate D-ribonucleoside -> ADP + H+ + Nicotinate D-ribonucleotide in the cytosol. Nicotinate D-ribonucleotide synthase (ATP) (EC 2.7.1.173), encoded by WP_068712657.1.